# Fatty acid degradation - Streptomyces peucetius subsp. caesius
KEGG pathway speu00071
Organism: Streptomyces peucetius subsp. caesius (Prokaryotes > Bacteria > Actinomycetota > Streptomyces)
The steps and any description are KEGG's general ones. This genome's genes are matched to them by orthology.
Class: Metabolism > Lipid metabolism

## beta-Oxidation (module M00087, complete in this genome)
1) Palmitoyl-CoA => trans-Hexadec-2-enoyl-CoA. Palmitoyl-CoA + FAD <=> trans-Hexadec-2-enoyl-CoA + FADH2 (R01279, EC 1.3.8.7, 1.3.8.8). Catalysed by acyl-CoA dehydrogenase: CGZ69_06990, CGZ69_33985; long-chain-acyl-CoA dehydrogenase: CGZ69_12565, CGZ69_31645.
2) trans-Hexadec-2-enoyl-CoA <=> (S)-3-Hydroxyhexadecanoyl-CoA. (S)-3-Hydroxyhexadecanoyl-CoA <=> trans-Hexadec-2-enoyl-CoA + H2O (R04738, EC 4.2.1.17). Catalysed by enoyl-CoA hydratase: CGZ69_25135; 3-hydroxyacyl-CoA dehydrogenase / enoyl-CoA hydratase / 3-hydroxybutyryl-CoA epimerase: CGZ69_31655.
3) (S)-3-Hydroxyhexadecanoyl-CoA <=> 3-Oxopalmitoyl-CoA. (S)-3-Hydroxyhexadecanoyl-CoA + NAD+ <=> 3-Oxopalmitoyl-CoA + NADH + H+ (R04737, EC 1.1.1.35). Catalysed by 3-hydroxyacyl-CoA dehydrogenase / enoyl-CoA hydratase / 3-hydroxybutyryl-CoA epimerase: CGZ69_31655; 3-hydroxyacyl-CoA dehydrogenase: CGZ69_34015.
4) 3-Oxopalmitoyl-CoA <=> Tetradecanoyl-CoA + Acetyl-CoA. Tetradecanoyl-CoA + Acetyl-CoA <=> CoA + 3-Oxopalmitoyl-CoA (R03991, EC 2.3.1.16). Catalysed by acetyl-CoA acyltransferase: CGZ69_10470, CGZ69_28770, CGZ69_33775, CGZ69_33945.
5) Tetradecanoyl-CoA => trans-Tetradec-2-enoyl-CoA. Tetradecanoyl-CoA + FAD <=> trans-Tetradec-2-enoyl-CoA + FADH2 (R03990, EC 1.3.8.7, 1.3.8.8). Catalysed by acyl-CoA dehydrogenase: CGZ69_06990, CGZ69_33985; long-chain-acyl-CoA dehydrogenase: CGZ69_12565, CGZ69_31645.
6) trans-Tetradec-2-enoyl-CoA <=> (S)-3-Hydroxytetradecanoyl-CoA. (S)-3-Hydroxytetradecanoyl-CoA <=> trans-Tetradec-2-enoyl-CoA + H2O (R04740, EC 4.2.1.17). Catalysed by enoyl-CoA hydratase: CGZ69_25135; 3-hydroxyacyl-CoA dehydrogenase / enoyl-CoA hydratase / 3-hydroxybutyryl-CoA epimerase: CGZ69_31655.
7) (S)-3-Hydroxytetradecanoyl-CoA <=> 3-Oxotetradecanoyl-CoA. (S)-3-Hydroxytetradecanoyl-CoA + NAD+ <=> 3-Oxotetradecanoyl-CoA + NADH (R04739, EC 1.1.1.35). Catalysed by 3-hydroxyacyl-CoA dehydrogenase / enoyl-CoA hydratase / 3-hydroxybutyryl-CoA epimerase: CGZ69_31655; 3-hydroxyacyl-CoA dehydrogenase: CGZ69_34015.
8) 3-Oxotetradecanoyl-CoA <=> Lauroyl-CoA + Acetyl-CoA. Lauroyl-CoA + Acetyl-CoA <=> CoA + 3-Oxotetradecanoyl-CoA (R03858, EC 2.3.1.16). Catalysed by acetyl-CoA acyltransferase: CGZ69_10470, CGZ69_28770, CGZ69_33775, CGZ69_33945.
9) Lauroyl-CoA => 2-trans-Dodecenoyl-CoA. Lauroyl-CoA + FAD <=> 2-trans-Dodecenoyl-CoA + FADH2 (R03857, EC 1.3.8.7, 1.3.8.8). Catalysed by acyl-CoA dehydrogenase: CGZ69_06990, CGZ69_33985; long-chain-acyl-CoA dehydrogenase: CGZ69_12565, CGZ69_31645.
10) 2-trans-Dodecenoyl-CoA <=> (S)-3-Hydroxydodecanoyl-CoA. (S)-3-Hydroxydodecanoyl-CoA <=> 2-trans-Dodecenoyl-CoA + H2O (R04170, EC 4.2.1.17). Catalysed by enoyl-CoA hydratase: CGZ69_25135; 3-hydroxyacyl-CoA dehydrogenase / enoyl-CoA hydratase / 3-hydroxybutyryl-CoA epimerase: CGZ69_31655.
11) (S)-3-Hydroxydodecanoyl-CoA <=> 3-Oxododecanoyl-CoA. (S)-3-Hydroxydodecanoyl-CoA + NAD+ <=> 3-Oxododecanoyl-CoA + NADH + H+ (R04741, EC 1.1.1.35). Catalysed by 3-hydroxyacyl-CoA dehydrogenase / enoyl-CoA hydratase / 3-hydroxybutyryl-CoA epimerase: CGZ69_31655; 3-hydroxyacyl-CoA dehydrogenase: CGZ69_34015.
12) 3-Oxododecanoyl-CoA <=> Decanoyl-CoA + Acetyl-CoA. Decanoyl-CoA + Acetyl-CoA <=> CoA + 3-Oxododecanoyl-CoA (R04742, EC 2.3.1.16). Catalysed by acetyl-CoA acyltransferase: CGZ69_10470, CGZ69_28770, CGZ69_33775, CGZ69_33945.
13) Decanoyl-CoA => trans-Dec-2-enoyl-CoA. Decanoyl-CoA + FAD <=> trans-Dec-2-enoyl-CoA + FADH2 (R04754, EC 1.3.8.7, 1.3.8.8). Catalysed by acyl-CoA dehydrogenase: CGZ69_06990, CGZ69_33985; long-chain-acyl-CoA dehydrogenase: CGZ69_12565, CGZ69_31645.
14) trans-Dec-2-enoyl-CoA <=> (S)-Hydroxydecanoyl-CoA. (S)-Hydroxydecanoyl-CoA <=> trans-Dec-2-enoyl-CoA + H2O (R04744, EC 4.2.1.17). Catalysed by enoyl-CoA hydratase: CGZ69_25135; 3-hydroxyacyl-CoA dehydrogenase / enoyl-CoA hydratase / 3-hydroxybutyryl-CoA epimerase: CGZ69_31655.
15) (S)-Hydroxydecanoyl-CoA <=> 3-Oxodecanoyl-CoA. (S)-Hydroxydecanoyl-CoA + NAD+ <=> 3-Oxodecanoyl-CoA + NADH + H+ (R04743, EC 1.1.1.35). Catalysed by 3-hydroxyacyl-CoA dehydrogenase: CGZ69_34015.
16) 3-Oxodecanoyl-CoA <=> Octanoyl-CoA + Acetyl-CoA. Octanoyl-CoA + Acetyl-CoA <=> CoA + 3-Oxodecanoyl-CoA (R03778, EC 2.3.1.16). Catalysed by acetyl-CoA acyltransferase: CGZ69_10470, CGZ69_28770, CGZ69_33775, CGZ69_33945.
17) Octanoyl-CoA => trans-Oct-2-enoyl-CoA. Octanoyl-CoA + FAD <=> trans-Oct-2-enoyl-CoA + FADH2 (R03777, EC 1.3.8.7, 1.3.8.8). Catalysed by acyl-CoA dehydrogenase: CGZ69_06990, CGZ69_33985; long-chain-acyl-CoA dehydrogenase: CGZ69_12565, CGZ69_31645.
18) trans-Oct-2-enoyl-CoA <=> (S)-3-Hydroxyoctanoyl-CoA. (S)-3-Hydroxyoctanoyl-CoA <=> trans-Oct-2-enoyl-CoA + H2O (R04746, EC 4.2.1.17). Catalysed by enoyl-CoA hydratase: CGZ69_25135; 3-hydroxyacyl-CoA dehydrogenase / enoyl-CoA hydratase / 3-hydroxybutyryl-CoA epimerase: CGZ69_31655.
19) (S)-3-Hydroxyoctanoyl-CoA <=> 3-Oxooctanoyl-CoA. (S)-3-Hydroxyoctanoyl-CoA + NAD+ <=> 3-Oxooctanoyl-CoA + NADH + H+ (R04745, EC 1.1.1.35). Catalysed by 3-hydroxyacyl-CoA dehydrogenase / enoyl-CoA hydratase / 3-hydroxybutyryl-CoA epimerase: CGZ69_31655; 3-hydroxyacyl-CoA dehydrogenase: CGZ69_34015.
20) 3-Oxooctanoyl-CoA <=> Hexanoyl-CoA + Acetyl-CoA. Hexanoyl-CoA + Acetyl-CoA <=> CoA + 3-Oxooctanoyl-CoA (R04747, EC 2.3.1.16). Catalysed by acetyl-CoA acyltransferase: CGZ69_10470, CGZ69_28770, CGZ69_33775, CGZ69_33945.
21) Hexanoyl-CoA => trans-Hex-2-enoyl-CoA. Hexanoyl-CoA + FAD <=> trans-Hex-2-enoyl-CoA + FADH2 (R04751, EC 1.3.8.7, 1.3.8.8). Catalysed by acyl-CoA dehydrogenase: CGZ69_06990, CGZ69_33985; long-chain-acyl-CoA dehydrogenase: CGZ69_12565, CGZ69_31645.
22) trans-Hex-2-enoyl-CoA <=> (S)-Hydroxyhexanoyl-CoA. (S)-Hydroxyhexanoyl-CoA <=> trans-Hex-2-enoyl-CoA + H2O (R04749, EC 4.2.1.17). Catalysed by enoyl-CoA hydratase: CGZ69_25135; 3-hydroxyacyl-CoA dehydrogenase / enoyl-CoA hydratase / 3-hydroxybutyryl-CoA epimerase: CGZ69_31655.
23) (S)-Hydroxyhexanoyl-CoA <=> 3-Oxohexanoyl-CoA. (S)-Hydroxyhexanoyl-CoA + NAD+ <=> 3-Oxohexanoyl-CoA + NADH + H+ (R04748, EC 1.1.1.35). Catalysed by 3-hydroxyacyl-CoA dehydrogenase / enoyl-CoA hydratase / 3-hydroxybutyryl-CoA epimerase: CGZ69_31655; 3-hydroxyacyl-CoA dehydrogenase: CGZ69_34015.
24) 3-Oxohexanoyl-CoA <=> Butanoyl-CoA + Acetyl-CoA. Acetyl-CoA + Butanoyl-CoA <=> CoA + 3-Oxohexanoyl-CoA (R01177, EC 2.3.1.16, 2.3.1.9). Catalysed by acetyl-CoA C-acetyltransferase: CGZ69_02425, CGZ69_13965, CGZ69_24845, CGZ69_31290, CGZ69_31650; acetyl-CoA acyltransferase: CGZ69_10470, CGZ69_28770, CGZ69_33775, CGZ69_33945.
25) Butanoyl-CoA => Crotonoyl-CoA. Butanoyl-CoA + FAD <=> FADH2 + Crotonoyl-CoA (R01175, EC 1.3.8.7). Catalysed by acyl-CoA dehydrogenase: CGZ69_06990, CGZ69_33985.
26) Crotonoyl-CoA <=> (S)-3-Hydroxybutanoyl-CoA. (S)-3-Hydroxybutanoyl-CoA <=> Crotonoyl-CoA + H2O (R03026, EC 4.2.1.17). Catalysed by enoyl-CoA hydratase: CGZ69_25135; 3-hydroxyacyl-CoA dehydrogenase / enoyl-CoA hydratase / 3-hydroxybutyryl-CoA epimerase: CGZ69_31655.
27) (S)-3-Hydroxybutanoyl-CoA <=> Acetoacetyl-CoA. (S)-3-Hydroxybutanoyl-CoA + NAD+ <=> Acetoacetyl-CoA + NADH + H+ (R01975, EC 1.1.1.35). Catalysed by 3-hydroxyacyl-CoA dehydrogenase / enoyl-CoA hydratase / 3-hydroxybutyryl-CoA epimerase: CGZ69_31655; 3-hydroxyacyl-CoA dehydrogenase: CGZ69_34015.
28) Acetoacetyl-CoA <=> Acetyl-CoA. 2 Acetyl-CoA <=> CoA + Acetoacetyl-CoA (R00238, EC 2.3.1.16, 2.3.1.9). Catalysed by acetyl-CoA C-acetyltransferase: CGZ69_02425, CGZ69_13965, CGZ69_24845, CGZ69_31290, CGZ69_31650; acetyl-CoA acyltransferase: CGZ69_10470, CGZ69_28770, CGZ69_33775, CGZ69_33945.

## Further reactions
* Hexadecanoic acid <=> Palmitoyl-CoA. ATP + Hexadecanoic acid + CoA <=> AMP + Palmitoyl-CoA + Diphosphate (R01280, EC 6.2.1.3). Catalysed by long-chain-fatty-acid---CoA ligase: CGZ69_07005, CGZ69_09235, CGZ69_32310, CGZ69_33880, CGZ69_33955, CGZ69_34005, CGZ69_34870.
* (S)-3-Hydroxybutanoyl-CoA <=> (R)-3-Hydroxybutanoyl-CoA (R03276, EC 5.1.2.3). Catalysed by 3-hydroxyacyl-CoA dehydrogenase / enoyl-CoA hydratase / 3-hydroxybutyryl-CoA epimerase: CGZ69_31655.
* Glutaryl-CoA => Crotonoyl-CoA. Glutaryl-CoA + FAD <=> FADH2 + Crotonoyl-CoA + CO2 (R02487, EC 1.3.8.6). Catalysed by glutaryl-CoA dehydrogenase: CGZ69_07335.
* Primary alcohol <=> Aldehyde. Primary alcohol + NAD+ <=> Aldehyde + NADH + H+ (R00623, EC 1.1.1.1). Catalysed by S-(hydroxymethyl)glutathione dehydrogenase / alcohol dehydrogenase: CGZ69_07090, CGZ69_10330, CGZ69_32360; alcohol dehydrogenase, propanol-preferring: CGZ69_30750.
* Aldehyde <=> Fatty acid. Aldehyde + NAD+ + H2O <=> Fatty acid + NADH + H+ (R00631, EC 1.2.1.3). Catalysed by aldehyde dehydrogenase (NAD+): CGZ69_10460, CGZ69_19755, CGZ69_22150, CGZ69_34025.
* Oxidized rubredoxin => Reduced rubredoxin. 2 Reduced rubredoxin + NAD+ + H+ <=> 2 Oxidized rubredoxin + NADH (R02000, EC 1.18.1.3). Catalysed by 3-phenylpropionate/trans-cinnamate dioxygenase ferredoxin reductase component: CGZ69_01195, CGZ69_11225, CGZ69_32275.

## Modules complete in this genome
* beta-Oxidation, acyl-CoA synthesis (M00086)
* beta-Oxidation (M00087)
